Organism: Ostreococcus lucimarinus
Source: MapMan bin assignment (Mercator4 X4, Ensembl Plants 39)

Genes assigned to this bin (1):
- Kin17 (kin17-like protein)

MapMan bin: Nutrient uptake > copper uptake > regulation > KIN17 copper homeostasis co-regulator
Identifier: 25.5.1.2
Parent bin: Nutrient uptake > copper uptake > regulation
